# Cell cycle organisation > cytokinesis > preprophase microtubule organization > microtubule orientation regulator (CLASP)

Organism: Allium sativum
Source: MapMan bin assignment (PLAZA 5.0)

Genes assigned to this bin (1):
- Asa7G01659

Identifier: 13.4.1.4
Parent bin: Cell cycle organisation > cytokinesis > preprophase microtubule organization
